Organism: Paraburkholderia rhizosphaerae. Proteins placed by automatic annotation (unreviewed entries).

Sub-pathway: 3-deoxy-D-manno-octulosonate from D-ribulose 5-phosphate
Step 2 of 3: 3-deoxy-8-phosphooctulonate synthase (EC 2.5.1.55). Genes: kdsA (BX592_11574, A0A4R8LKL4)
  D-arabinose 5-phosphate + phosphoenolpyruvate + H2O = 3-deoxy-alpha-D-manno-2-octulosonate-8-phosphate + phosphate [RHEA:14053]

Pathway: 3-deoxy-D-manno-octulosonate biosynthesis (carbohydrate biosynthesis) in Paraburkholderia rhizosphaerae.
